Organism: Hortaea werneckii EXF-2000. Proteins placed by automatic annotation (unreviewed entries).

Sub-pathway: succinate from succinyl-CoA (ligase route)
Step 1 of 1: succinate--CoA ligase (ADP-forming) (EC 6.2.1.5). Genes: BTJ68_07592 (A0A1Z5T8F5), BTJ68_04634 (A0A1Z5TG31), BTJ68_02473 (A0A1Z5TP00), BTJ68_02033 (A0A1Z5TQD8)
  succinate + ATP + CoA = succinyl-CoA + ADP + phosphate [RHEA:17661]

Sub-pathway: fumarate from succinate (eukaryal route)
Step 1 of 1: succinate dehydrogenase (EC 1.3.5.1). Genes: BTJ68_14960 (A0A1Z5SMM5), BTJ68_14194 (A0A1Z5SP34), BTJ68_14328 (A0A1Z5SQV1), BTJ68_11600 (A0A1Z5SYK4)
  a quinone + succinate = fumarate + a quinol [RHEA:40523]

Pathway: tricarboxylic acid cycle (carbohydrate metabolism) in Hortaea werneckii EXF-2000.
